Organism: Lottiidibacillus patelloidae. Proteins placed by automatic annotation (unreviewed entries).

Sub-pathway: (S)-tetrahydrodipicolinate from L-aspartate
Step 1 of 4: aspartate kinase (EC 2.7.2.4). Genes: CIB95_05995 (A0A263BW12), CIB95_03395 (A0A263BZP9)
  L-aspartate + ATP = 4-phospho-L-aspartate + ADP [RHEA:23776]
Step 2 of 4: aspartate-semialdehyde dehydrogenase (EC 1.2.1.11). Genes: asd (CIB95_03390, A0A263BY28)
  L-aspartate 4-semialdehyde + phosphate + NADP(+) = 4-phospho-L-aspartate + NADPH + H(+) [RHEA:24284]
Step 3 of 4: 4-hydroxy-tetrahydrodipicolinate synthase (EC 4.3.3.7). Genes: dapA (CIB95_01075, A0A263BY09), dapA (CIB95_03400, A0A263BYG4)
  L-aspartate 4-semialdehyde + pyruvate = (2S,4S)-4-hydroxy-2,3,4,5-tetrahydrodipicolinate + H2O + H(+) [RHEA:34171]
Step 4 of 4: 4-hydroxy-tetrahydrodipicolinate reductase (EC 1.17.1.8). Genes: dapB (CIB95_07450, A0A263BU68)
  (S)-2,3,4,5-tetrahydrodipicolinate + NAD(+) + H2O = (2S,4S)-4-hydroxy-2,3,4,5-tetrahydrodipicolinate + NADH + H(+) [RHEA:35323]
  (S)-2,3,4,5-tetrahydrodipicolinate + NADP(+) + H2O = (2S,4S)-4-hydroxy-2,3,4,5-tetrahydrodipicolinate + NADPH + H(+) [RHEA:35331]

Sub-pathway: LL-2,6-diaminopimelate from (S)-tetrahydrodipicolinate (acetylase route)
Step 1 of 3: tetrahydrodipicolinate N-acetyltransferase (EC 2.3.1.89). Genes: dapD (CIB95_02195, A0A263BXV4)
  (S)-2,3,4,5-tetrahydrodipicolinate + acetyl-CoA + H2O = L-2-acetamido-6-oxoheptanedioate + CoA [RHEA:13085]
Step 3 of 3: N-acetyldiaminopimelate deacetylase (EC 3.5.1.47). Genes: CIB95_02205 (A0A263BXH0)
  N-acetyl-(2S,6S)-2,6-diaminopimelate + H2O = (2S,6S)-2,6-diaminopimelate + acetate [RHEA:20405]

Sub-pathway: DL-2,6-diaminopimelate from LL-2,6-diaminopimelate
Step 1 of 1: diaminopimelate epimerase (EC 5.1.1.7). Genes: dapF (CIB95_15700, A0A263BPS3)
  (2S,6S)-2,6-diaminopimelate = meso-2,6-diaminopimelate [RHEA:15393]

Sub-pathway: L-lysine from DL-2,6-diaminopimelate
Step 1 of 1: diaminopimelate decarboxylase (EC 4.1.1.20). Genes: lysA (CIB95_06630, A0A263BTS2)
  meso-2,6-diaminopimelate + H(+) = L-lysine + CO2 [RHEA:15101]

Pathway: L-lysine biosynthesis via DAP pathway (amino-acid biosynthesis) in Lottiidibacillus patelloidae.
